Degradation of flavonoids - Shewanella avicenniae
KEGG pathway savi00946
Organism: Shewanella avicenniae (Prokaryotes > Bacteria > other Gammaproteobacteria > Shewanella)
Derived from the reference map by orthology, which does not show that the pathway is active here.
Only part of this genome's gene assignments is listed here.
Class: Metabolism > Biosynthesis of other secondary metabolites

Reactions:
Daidzin => Daidzein. Daidzin + H2O <=> Daidzein + beta-D-Glucose (R13051, EC 3.2.1.21). Catalysed by beta-glucosidase: JYB87_02675.
Genistin => Genistein. Genistin + H2O <=> Genistein + beta-D-Glucose (R13052, EC 3.2.1.21). Catalysed by beta-glucosidase: JYB87_02675.
Isoquercitrin => Quercetin. Isoquercitrin + H2O <=> Quercetin + beta-D-Glucose (R13065, EC 3.2.1.21). Catalysed by beta-glucosidase: JYB87_02675.
Naringenin 7-O-beta-D-glucoside => Naringenin. Naringenin 7-O-beta-D-glucoside + H2O <=> Naringenin + beta-D-Glucose (R13081, EC 3.2.1.21). Catalysed by beta-glucosidase: JYB87_02675.
